Organism: Mus musculus (translated from human by orthology)
Evidence: text mining, prediction, high-throughput screens or automatic expansion of pathway diagrams; not curated as such by hand

Text-mined or predicted regulation:
1. Prkcb (Protein kinase C beta type) acts on [this gene product] [NetworKIN; PMID 17570479]
2. Atf2 (Cyclic AMP-dependent transcription factor ATF-2) induces transcription of [this gene product] [ExTRI; PMID 21152987]
3. Fos (Protein c-Fos) induces transcription of [this gene product] [ExTRI; PMID 24830941]
4. Jund (Transcription factor JunD) induces transcription of [this gene product] [ExTRI; PMID 24830941]
5. Myc (Myc proto-oncogene protein) induces transcription of [this gene product] [GEREDB; PMID 16818632]
6. Ncoa1 (Nuclear receptor coactivator 1) induces transcription of [this gene product] [ExTRI; PMID 16882880]
7. Nfe2l2 (Nuclear factor erythroid 2-related factor 2) induces transcription of [this gene product] [ExTRI; PMID 24830941]
8. Rora (Nuclear receptor ROR-alpha) induces transcription of [this gene product] [ExTRI; PMID 19164466]
9. Supt20 induces transcription of [this gene product] [ExTRI; PMID 8060996]
10. Vdr (Vitamin D3 receptor) induces transcription of [this gene product] [ExTRI; PMID 19702536]
11. Transcription factors without a cited paper, each regulates transcription of [this gene product]: Brf2 [ReMap, DoRothEA confidence D]; Ctcf, Egr1 [PAZAR, DoRothEA confidence D]; Foxa1 [ARACNe-GTEx, JASPAR, PAZAR, DoRothEA confidence B]; Gata3 [HOCOMOCO, PAZAR, DoRothEA confidence C]

Target: Cyp2c65
Identifier: Q148B1